Organism: Trogon melanurus. Proteins placed by automatic annotation (unreviewed entries).

Sub-pathway: GMP from XMP (L-Gln route)
Step 1 of 1: GMP synthase (glutamine-hydrolyzing) (EC 6.3.5.2). Genes: Gmps (TROMEL_R09256, A0A7L0E081)
  XMP + L-glutamine + ATP + H2O = GMP + L-glutamate + AMP + diphosphate + 2 H(+) [RHEA:11680]

Pathway: GMP biosynthesis (purine metabolism) in Trogon melanurus.
